KBase model GCF_000800805.1: Exchange and demand reactions
Organism: Candidatus Methanoplasma termitum
27 reactions.

Boundary reactions, extracellular space, leaves the system: Arsenate; CO2; Hg2+; Spermidine; Cd2+; Arsenite; Putrescine; Pb; D-glucose-6-phosphate.
Boundary reactions, extracellular space, both ways: Fe2+; Co2+; Mg; Zn2+; Cl-; Mn2+; fe3; D-Glucose; NH3; Phosphate; Ca2+; K+; O2; H+; H2O; Cu2+; Sulfate.
Boundary reactions, cytosol, leaves the system: Biomass.